4 hydroxyphenylacetate catabolism in Acidisphaera rubrifaciens HS AP3
Subsystem of EMBL GEMs Acidisphaera rubrifaciens HS AP3, a genome-scale metabolic model of Acidisphaera rubrifaciens HS AP3. It holds 8 reactions and 7 genes.
The model file names no subsystems; reactions are grouped by the subsystem or pathway that their identifiers have in BiGG, VMH, KEGG or MetaCyc, so a group may be only a fragment of its pathway.

- FADH2 + O2 + 4-Hydroxyphenylacetate → FAD + H2O + 3-4-Dihydroxyphenylacetate in the cytosol. 4 hydroxyphenylacetate 3 monooxygenase FADH2 (EC 1.14.14.9), encoded by WP_048860329.1.
- O2 + 3-4-Dihydroxyphenylacetate → H+ + 2-Hydroxy-5-carboxymethylmuconate-Semialdehyde in the cytosol. 3 4 dihydroxyphenylacetate 2 3 dioxygenase (EC 1.13.11.15), encoded by WP_048861222.1.
- H2O + NAD+ + 2-Hydroxy-5-carboxymethylmuconate-Semialdehyde → 2 H+ + NADH + 5-Carboxymethyl-2-hydroxymuconate in the cytosol. 4 carboxy 2 hydroxymuconate 6 semialdehyde dehydrogenase (EC 1.2.1.60), encoded by WP_048862380.1.
- 5-Carboxymethyl-2-hydroxymuconate → 5-Carboxy-2-oxohept-3-enedioate in the cytosol. 5 carboxymethyl 2 hydroxymuconate delta isomerase (EC 5.3.3.10), no gene assigned.
- H+ + 5-Carboxy-2-oxohept-3-enedioate → CO2 + 2-Hydroxyhepta-2-4-dienedioate in the cytosol. 5 carboxy 2 oxohept 3 enedioate decarboxylation, encoded by WP_048860696.1.
- H2O + 2-Hydroxyhepta-2-4-dienedioate → 4-Hydroxy-2-ketopimelate in the cytosol. 2hh24dd hydratase, encoded by WP_048862328.1.
- 4-Hydroxy-2-ketopimelate → Pyruvate + Succinic semialdehyde in the cytosol. 4h2kpi Lyase (EC 4.1.2.52), encoded by WP_048861443.1.
- H+ + NADH + O2 + 4-Hydroxyphenylacetate → H2O + NAD+ + 3-4-Dihydroxyphenylacetate in the cytosol. 4 hydroxyphenylacetate 3 monooxygenase nadh (EC 1.14.14.9), encoded by WP_048860329.1 or (WP_048860329.1 and WP_084623299.1).

Genes: WP_048862328.1, WP_048861443.1, WP_048860329.1, WP_048862380.1, WP_048861222.1, WP_084623299.1, WP_048860696.1